A KEGG organism pathway
Organism: Corynebacterium hansenii (Prokaryotes > Bacteria > Actinomycetota > Corynebacterium)
Projected from a reference pathway through KEGG orthologs, so not all of it need apply to this organism.

Reaction sequence 1
1. Propanoyl-CoA => (S)-Methylmalonyl-CoA. ATP + Propanoyl-CoA + HCO3- <=> ADP + Orthophosphate + (S)-Methylmalonyl-CoA (R01859, EC 6.4.1.3). Catalysed by acetyl-CoA/propionyl-CoA/long-chain acyl-CoA carboxylase, biotin carboxylase, biotin carboxyl carrier protein: accC1 (CHAN_11245); propionyl-CoA/long-chain acyl-CoA carboxylase carboxyl transferase subunit: accD1 (CHAN_11215), accD2 (CHAN_11220); acyl-CoA carboxylase epsilon subunit: CHAN_11225.
2. (S)-Methylmalonyl-CoA <=> (R)-Methylmalonyl-CoA. (R)-Methylmalonyl-CoA <=> (S)-Methylmalonyl-CoA (R02765, EC 5.1.99.1). Catalysed by methylmalonyl-CoA/ethylmalonyl-CoA epimerase: CHAN_04805.
3. (R)-Methylmalonyl-CoA <=> Succinyl-CoA (R00833, EC 5.4.99.2). Catalysed by methylmalonyl-CoA mutase: mutA (CHAN_06975), mutB (CHAN_06980).

Reaction sequence 2 (genes listed for only part of it)
1. L-Leucine <=> 4-Methyl-2-oxopentanoate. L-Leucine + 2-Oxoglutarate <=> 4-Methyl-2-oxopentanoate + L-Glutamate (R01090, EC 2.6.1.42). Catalysed by branched-chain amino acid aminotransferase: ilvE1 (CHAN_08915).
2. 4-Methyl-2-oxopentanoate + Enzyme N6-(lipoyl)lysine => [Dihydrolipoyllysine-residue (2-methylpropanoyl)transferase] S-(3-methylbutanoyl)dihydrolipoyllysine. Reaction R07601 then R07602. No gene is listed for this step.
3. [Dihydrolipoyllysine-residue (2-methylpropanoyl)transferase] S-(3-methylbutanoyl)dihydrolipoyllysine => 3-Methylbutanoyl-CoA + Enzyme N6-(dihydrolipoyl)lysine. Reaction R04097. No gene is listed for this step.
4. Enzyme N6-(dihydrolipoyl)lysine => Enzyme N6-(lipoyl)lysine. Enzyme N6-(dihydrolipoyl)lysine + NAD+ <=> Enzyme N6-(lipoyl)lysine + NADH + H+ (R07618, EC 1.8.1.4). Catalysed by dihydrolipoyl dehydrogenase: lpd (CHAN_01290).
5. From the product of step 3: 3-Methylbutanoyl-CoA => 3-Methylcrotonyl-CoA. 3-Methylbutanoyl-CoA + FAD <=> 3-Methylcrotonyl-CoA + FADH2 (R04095, EC 1.3.8.7). Catalysed by acyl-CoA dehydrogenase: bbsG1 (CHAN_03070), acrC2 (CHAN_12255), bbsG2 (CHAN_12490).
6. 3-Methylcrotonyl-CoA => 3-Methylglutaconyl-CoA. ATP + 3-Methylcrotonyl-CoA + HCO3- <=> ADP + Orthophosphate + 3-Methylglutaconyl-CoA (R04138, EC 6.4.1.4). Catalysed by 3-methylcrotonyl-CoA carboxylase alpha subunit: accA2 (CHAN_02585); 3-methylcrotonyl-CoA carboxylase beta subunit: CHAN_02580.
7. 3-Methylglutaconyl-CoA <=> (S)-3-Hydroxy-3-methylglutaryl-CoA. Reaction R02085. No gene is listed for this step.
8. (S)-3-Hydroxy-3-methylglutaryl-CoA => Acetoacetate. Reaction R01360. No gene is listed for this step.

Further reactions
  (S)-2-Methylbutanoyl-CoA => 2-Methylbut-2-enoyl-CoA. (S)-2-Methylbutanoyl-CoA + Acceptor <=> 2-Methylbut-2-enoyl-CoA + Reduced acceptor (R03172, EC 1.3.8.5, 1.3.8.7). Catalysed by acyl-CoA dehydrogenase: bbsG1, acrC2, bbsG2; short-chain 2-methylacyl-CoA dehydrogenase: mmgC1 (CHAN_02590).
  2-Methylbut-2-enoyl-CoA => (2S,3S)-3-Hydroxy-2-methylbutanoyl-CoA. (2S,3S)-3-Hydroxy-2-methylbutanoyl-CoA <=> 2-Methylbut-2-enoyl-CoA + H2O (R04204, EC 4.2.1.17). Catalysed by enoyl-CoA hydratase: echA4 (CHAN_11535); 3-hydroxyacyl-CoA dehydrogenase / enoyl-CoA hydratase / 3-hydroxybutyryl-CoA epimerase: fadB1 (CHAN_04180), fadJ (CHAN_13080).
  (2S,3S)-3-Hydroxy-2-methylbutanoyl-CoA <=> 2-Methylacetoacetyl-CoA. (2S,3S)-3-Hydroxy-2-methylbutanoyl-CoA + NAD+ <=> 2-Methylacetoacetyl-CoA + NADH + H+ (R04203, EC 1.1.1.35). Catalysed by 3-hydroxyacyl-CoA dehydrogenase / enoyl-CoA hydratase / 3-hydroxybutyryl-CoA epimerase: fadB1, fadJ.
  Acetyl-CoA <=> Acetoacetyl-CoA. 2 Acetyl-CoA <=> CoA + Acetoacetyl-CoA (R00238, EC 2.3.1.9). Catalysed by acetyl-CoA C-acetyltransferase: CHAN_02620, fadA1 (CHAN_04175), fadI (CHAN_11830), fadA2 (CHAN_13075).
  2-Methylpropanoyl-CoA => 2-Methylprop-2-enoyl-CoA. 2-Methylpropanoyl-CoA + Acceptor <=> 2-Methylprop-2-enoyl-CoA + Reduced acceptor (R02661, EC 1.3.8.5, 1.3.8.7). Catalysed by acyl-CoA dehydrogenase: bbsG1, acrC2, bbsG2; short-chain 2-methylacyl-CoA dehydrogenase: mmgC1.
  2-Methylprop-2-enoyl-CoA => (S)-3-Hydroxyisobutyryl-CoA. 2-Methylprop-2-enoyl-CoA + H2O <=> (S)-3-Hydroxyisobutyryl-CoA (R04224, EC 4.2.1.17). Catalysed by enoyl-CoA hydratase: echA4; 3-hydroxyacyl-CoA dehydrogenase / enoyl-CoA hydratase / 3-hydroxybutyryl-CoA epimerase: fadB1, fadJ.
  (S)-3-Hydroxyisobutyrate <=> (S)-Methylmalonate semialdehyde. (S)-3-Hydroxyisobutyrate + NAD+ <=> (S)-Methylmalonate semialdehyde + NADH + H+ (R05066, EC 1.1.1.31). Catalysed by 3-hydroxyisobutyrate dehydrogenase: mmsB1 (CHAN_03950), mmsB2 (CHAN_11540).
  3-Methylcrotonyl-CoA <=> 3-Hydroxyisovaleryl-CoA. 3-Hydroxyisovaleryl-CoA <=> 3-Methylcrotonyl-CoA + H2O (R04137, EC 4.2.1.17). Catalysed by enoyl-CoA hydratase: echA4; 3-hydroxyacyl-CoA dehydrogenase / enoyl-CoA hydratase / 3-hydroxybutyryl-CoA epimerase: fadB1, fadJ.
  Acetoacetate <=> Acetoacetyl-CoA. Succinyl-CoA + Acetoacetate <=> Succinate + Acetoacetyl-CoA (R00410, EC 2.8.3.5). Catalysed by 3-oxoacid CoA-transferase subunit A: scoA1 (CHAN_02610), scoA2 (CHAN_11945); 3-oxoacid CoA-transferase subunit B: scoB1 (CHAN_02615), scoB2 (CHAN_11950).
  L-Valine <=> 3-Methyl-2-oxobutanoic acid. L-Valine + 2-Oxoglutarate <=> 3-Methyl-2-oxobutanoic acid + L-Glutamate (R01214, EC 2.6.1.42). Catalysed by branched-chain amino acid aminotransferase: ilvE1.
  2-Methyl-3-oxopropanoate => Propanoyl-CoA. 2-Methyl-3-oxopropanoate + CoA + NAD+ <=> Propanoyl-CoA + CO2 + NADH + H+ (R00922, EC 1.2.1.27). Catalysed by malonate-semialdehyde dehydrogenase (acetylating) / methylmalonate-semialdehyde dehydrogenase: mmsA1 (CHAN_03955), mmsA2 (CHAN_11550).
  L-Isoleucine <=> (S)-3-Methyl-2-oxopentanoic acid. L-Isoleucine + 2-Oxoglutarate <=> (S)-3-Methyl-2-oxopentanoic acid + L-Glutamate (R02199, EC 2.6.1.42). Catalysed by branched-chain amino acid aminotransferase: ilvE1.

Name of this pathway: Valine, leucine and isoleucine degradation - Corynebacterium hansenii
KEGG pathway chan00280
Class: Metabolism > Amino acid metabolism

Modules complete in this genome
  Propanoyl-CoA metabolism, propanoyl-CoA => succinyl-CoA (M00741)
